Organism: Marchantia polymorpha
Source: MapMan bin assignment (PLAZA 5.0)

Genes assigned to this bin (4):
Mapoly0001s0111, Mapoly0007s0042, Mapoly0041s0120, Mapoly0036s0099

MapMan bin: Protein modification > phosphorylation > TKL protein kinase superfamily > protein kinase (LRR-I)
Identifier: 18.4.1.1
Parent bin: Protein modification > phosphorylation > TKL protein kinase superfamily
